Purine nucleoside salvage in Aromatoleum aromaticum EbN1

Class: Purine metabolism. Proteins placed by automatic annotation (unreviewed entries).

Member: purine-nucleoside phosphorylase (EC 2.4.2.1). Genes: ebA6375 (Q5NYU6)
  a purine D-ribonucleoside + phosphate = a purine nucleobase + alpha-D-ribose 1-phosphate [RHEA:19805]
